L-lysine biosynthesis via DAP pathway in Gaiella occulta

Class: Amino-acid biosynthesis. Proteins placed by automatic annotation (unreviewed entries).

Sub-pathway: (S)-tetrahydrodipicolinate from L-aspartate
Step 1 of 4: aspartate kinase (EC 2.7.2.4). Genes: Gocc_1702 (A0A7M2YXF2), Gocc_0636 (A0A7M2Z1J6)
  L-aspartate + ATP = 4-phospho-L-aspartate + ADP [RHEA:23776]
Step 2 of 4: aspartate-semialdehyde dehydrogenase (EC 1.2.1.11). Genes: Gocc_1701 (A0A7M2YXF7)
  L-aspartate 4-semialdehyde + phosphate + NADP(+) = 4-phospho-L-aspartate + NADPH + H(+) [RHEA:24284]
Step 3 of 4: 4-hydroxy-tetrahydrodipicolinate synthase (EC 4.3.3.7). Genes: dapA (Gocc_1939, A0A7M2YW55), dapA (Gocc_0908, A0A7M2YYF4)
  L-aspartate 4-semialdehyde + pyruvate = (2S,4S)-4-hydroxy-2,3,4,5-tetrahydrodipicolinate + H2O + H(+) [RHEA:34171]
Step 4 of 4: 4-hydroxy-tetrahydrodipicolinate reductase (EC 1.17.1.8). Genes: dapB (Gocc_0907, A0A7M2YYJ8)
  (S)-2,3,4,5-tetrahydrodipicolinate + NAD(+) + H2O = (2S,4S)-4-hydroxy-2,3,4,5-tetrahydrodipicolinate + NADH + H(+) [RHEA:35323]
  (S)-2,3,4,5-tetrahydrodipicolinate + NADP(+) + H2O = (2S,4S)-4-hydroxy-2,3,4,5-tetrahydrodipicolinate + NADPH + H(+) [RHEA:35331]

Sub-pathway: DL-2,6-diaminopimelate from LL-2,6-diaminopimelate
Step 1 of 1: diaminopimelate epimerase (EC 5.1.1.7). Genes: dapF (Gocc_0933, A0A7M2YYA3)
  (2S,6S)-2,6-diaminopimelate = meso-2,6-diaminopimelate [RHEA:15393]

Sub-pathway: L-lysine from DL-2,6-diaminopimelate
Step 1 of 1: diaminopimelate decarboxylase (EC 4.1.1.20). Genes: lysA (Gocc_2648, A0A7M2YUQ7)
  meso-2,6-diaminopimelate + H(+) = L-lysine + CO2 [RHEA:15101]
